1,6-anhydro-N-acetylmuramate degradation in Nocardia brasiliensis ATCC 700358

Class: Amino-sugar metabolism. Proteins placed by automatic annotation (unreviewed entries).

Member: anhydro-N-acetylmuramic acid kinase (EC 2.7.1.170). Genes: anmK (O3I_032750, K0F4H4)
  1,6-anhydro-N-acetyl-beta-muramate + ATP + H2O = N-acetyl-D-muramate 6-phosphate + ADP + H(+) [RHEA:24952]
